Pyridoxine 5'-phosphate biosynthesis in Acanthosepion pharaonis

Class: Cofactor biosynthesis. Proteins placed by automatic annotation (unreviewed entries).

Sub-pathway: pyridoxine 5'-phosphate from D-erythrose 4-phosphate
Step 3 of 5: phosphoserine transaminase (EC 2.6.1.52). Genes: SPHA_43753 (A0A812D0K6)
  4-(phosphooxy)-L-threonine + 2-oxoglutarate = (R)-3-hydroxy-2-oxo-4-phosphooxybutanoate + L-glutamate [RHEA:16573]
  O-phospho-L-serine + 2-oxoglutarate = 3-phosphooxypyruvate + L-glutamate [RHEA:14329]
